One subsystem of EMBL GEMs Leptospira borgpetersenii serovar Hardjo bovis str L550, a genome-scale metabolic model of Leptospira borgpetersenii serovar Hardjo bovis str L550: 3 reactions.
The model file names no subsystems; reactions are grouped by the subsystem or pathway that their identifiers have in BiGG, VMH, KEGG or MetaCyc, so a group may be only a fragment of its pathway.

1. 4 carboxy 2 hydroxymuconate 6 semialdehyde dehydrogenase, EC 1.2.1.60
   H2O + NAD+ + 2-Hydroxy-5-carboxymethylmuconate-Semialdehyde → 2 H+ + NADH + 5-Carboxymethyl-2-hydroxymuconate  (cytosol)

2. 5 carboxymethyl 2 hydroxymuconate delta isomerase, EC 5.3.3.10
   5-Carboxymethyl-2-hydroxymuconate → 5-Carboxy-2-oxohept-3-enedioate  (cytosol)

3. 5 carboxy 2 oxohept 3 enedioate decarboxylation
   H+ + 5-Carboxy-2-oxohept-3-enedioate → CO2 + 2-Hydroxyhepta-2-4-dienedioate  (cytosol)

Subsystem: Tyrosine metabolism